# Nucleotide metabolism > purines > phosphotransfers

Organism: Cenchrus purpureus
Source: MapMan bin assignment (PLAZA 5.0)

Nucleotide metabolism > purines > phosphotransfers > adenylate kinase (13):
GWHGAORA002380 GWHGAORA004986 GWHGAORA013440 GWHGAORA013856 GWHGAORA020920 GWHGAORA026100 GWHGAORA035507 GWHGAORA035610 GWHGAORA035638 GWHGAORA039921 GWHGAORA054282 GWHGAORA063559 GWHGAORA063575

Nucleotide metabolism > purines > phosphotransfers > guanylate kinase (5):
GWHGAORA014008, GWHGAORA014049, GWHGAORA027349, GWHGAORA035244, GWHGAORA055777

Identifier: 6.1.4
Parent bin: Nucleotide metabolism > purines
Child terms with annotated genes: Nucleotide metabolism > purines > phosphotransfers > adenylate kinase (13); Nucleotide metabolism > purines > phosphotransfers > guanylate kinase (5)
